Gibberellin biosynthesis III (early C-13 hydroxylation)

Organism: Vigna radiata
Source: Plant Reactome R-VRA-1119294; GO: gibberellin biosynthetic process (GO:0009686)

Inferred computationally, by protein orthology, from the curated rice pathway; names of forms and residue numbers follow that pathway's proteins.

Parent pathway: Hormone signaling, transport, and metabolism

Steps in order:

1. GA53+O2+alpha-ketoglutarate->GA44+CO2+succinate
Inputs: GA53 + O2 + 2OG
Outputs: GA44 + CO2 + SUCCA
Location: cytosol
Catalyst: Homologues of gibberellin 2-beta-dioxygenase 7 (LOC_OS07G01340.1), gibberellin 2-beta-dioxygenase activity (EC 1.14.11.13)
Where:
  GA53 = gibberellin A53
  2OG = 2-oxoglutarate(2-)
  GA44 = gibberellin A44
  SUCCA = succinate(2-)
  Homologues of gibberellin 2-beta-dioxygenase 7 (LOC_OS07G01340.1) = any of LOC106776560, LOC106778530, LOC106778584
Next: step 2

2. GA44+alpha-ketoglutarate+O2->GA19+succinate+CO2
Inputs: GA44 + O2 + 2OG
Outputs: GA19 + CO2 + SUCCA
Location: cytosol
Catalyst: Homologues of gibberellin 2-beta-dioxygenase 7 (LOC_OS07G01340.1), gibberellin 2-beta-dioxygenase activity (EC 1.14.11.13)
Where:
  GA19 = gibberellin A19
Next: step 4, step 3

3. GA19+O2+alpha-ketoglutarate->GA20+CO2+succinate
Inputs: GA19 + O2 + 2OG
Outputs: GA20 + CO2 + SUCCA
Location: cytosol
Where:
  GA20 = gibberellin A20

4. GA19+O2+alpha-ketoglutarate->GA17+succinate+CO2
Inputs: GA19 + O2 + 2OG
Outputs: GA17 + CO2 + SUCCA
Location: cytosol
Catalyst: Homologues of gibberellin 2-beta-dioxygenase 7 (LOC_OS07G01340.1), gibberellin 2-beta-dioxygenase activity (EC 1.14.11.13)
Where:
  GA17 = gibberellin A17

Genes (3): LOC106776560, LOC106778530, LOC106778584